Organism: Shouchella clausii DSM 8716, genome GCF_002250115.1 (Bacilli); 11 of 21 orthologous groups of one pathway present.

- TufA, Translation elongation factor EF-Tu, a GTPase (COG0050): BC8716_RS05735 (WP_062751231.1, 396 aa)
- Pth, Peptidyl-tRNA hydrolase (COG0193; EC 3.1.1.29): BC8716_RS06150 (WP_094424347.1, 185 aa)
- PrfA, Protein chain release factor RF1 (COG0216): BC8716_RS07900 (WP_094424652.1, 356 aa)
- Efp, Translation elongation factor P (EF-P)/translation initiation factor 5A (eIF-5A) (COG0231): BC8716_RS15305 (WP_011247325.1, 185 aa)
- Tsf, Translation elongation factor EF-Ts (COG0264): BC8716_RS16890 (WP_094427592.1, 294 aa)
- InfC, Translation initiation factor IF-3 (COG0290): BC8716_RS14200 (WP_062749711.1, 167 aa)
- InfA, Translation initiation factor IF-1 (COG0361): BC8716_RS05610 (WP_011245037.1, 72 aa)
- FusA, Translation elongation factor EF-G, a GTPase (COG0480): BC8716_RS05740 (WP_094424300.1, 692 aa), BC8716_RS08630 (WP_094424885.1, 647 aa)
- InfB, Translation initiation factor IF-2, a GTPase (COG0532): BC8716_RS16955 (WP_094427613.1, 765 aa)
- PrfB, Protein chain release factor PrfB (COG1186): BC8716_RS12515 (WP_142300580.1, 367 aa)
- PrfC, Peptide chain release factor RF-3 (COG4108): BC8716_RS14920 (WP_094426917.1, 535 aa)
Not found in this genome: SUI1 (COG0023), SUI2 (COG1093), GCD2 (COG1184), eRF1 (COG1503), GCD7 (COG1601), TIF6 (COG1976), EFB1 (COG2092), SelB (COG3276), TEF1 (COG5256), GCD11 (COG5257)

Pathway or system: Translation factors.
